# Cellular respiration > glycolysis > methylglyoxal degradation

Organism: Zea mays
Source: MapMan bin assignment (PLAZA 5.0)

Cellular respiration > glycolysis > methylglyoxal degradation > lactoyl-glutathione lyase (GLX1) (5):
LOC100191237, LOC100280481, LOC100281139, LOC103626912, LOC542115

Cellular respiration > glycolysis > methylglyoxal degradation > hydroxy-acyl-glutathione hydrolase (GLX2) (2):
LOC100216606, LOC100193826

Cellular respiration > glycolysis > methylglyoxal degradation > glutathione-independent glyoxalase (GLY-III) (1):
- LOC100280536 (YLS5)

Cellular respiration > glycolysis > methylglyoxal degradation > D-lactate dehydrogenase (1):
LOC100275430

Identifier: 2.1.2
Parent bin: Cellular respiration > glycolysis
Child terms with annotated genes: Cellular respiration > glycolysis > methylglyoxal degradation > lactoyl-glutathione lyase (GLX1) (5); Cellular respiration > glycolysis > methylglyoxal degradation > hydroxy-acyl-glutathione hydrolase (GLX2) (2); Cellular respiration > glycolysis > methylglyoxal degradation > glutathione-independent glyoxalase (GLY-III) (1); Cellular respiration > glycolysis > methylglyoxal degradation > D-lactate dehydrogenase (1)
